MapMan bin: Vesicle trafficking > endocytic trafficking > Retromer-mediated protein recycling > BLOC-1 regulatory complex
Species: Helianthus annuus
Database: MapMan bin assignment (PLAZA 5.0)
Identifier: 22.4.2.4
Parent bin: Vesicle trafficking > endocytic trafficking > Retromer-mediated protein recycling
Child terms with annotated genes: Vesicle trafficking > endocytic trafficking > Retromer-mediated protein recycling > BLOC-1 regulatory complex > component BLOS1 (1); Vesicle trafficking > endocytic trafficking > Retromer-mediated protein recycling > BLOC-1 regulatory complex > component BLOS2 (1)

Vesicle trafficking > endocytic trafficking > Retromer-mediated protein recycling > BLOC-1 regulatory complex > component BLOS1 (1):
HanXRQChr01g0012551

Vesicle trafficking > endocytic trafficking > Retromer-mediated protein recycling > BLOC-1 regulatory complex > component BLOS2 (1):
HanXRQChr15g0464891
